One subsystem of Path2Models BMID000000142399, a genome-scale metabolic model of Azospirillum brasilense Sp245: 1 reaction and 1 gene.
The model assigns no subsystems; reactions are grouped by the KEGG pathway of their KEGG reaction, so a group may be only a fragment of its pathway. Arrows are two-way because the pipeline did not curate directions.

reaction | equation | compartment | EC | gene rule | PMID
(1S,2R)-1-C-(indol-3-yl)glycerol 3-phosphate D-glyceraldehyde-3-phosphate-lyase | indole + D-glyceraldehyde 3-phosphate ⇌ (1S,2R)-1-C-(indol-3-yl)glycerol 3-phosphate(2-) | intracellular | 4.1.2.8, 4.2.1.20 | AZOBR_10104 | -

Subsystem: Benzoxazinoid biosynthesis